MapMan bin: Lipid metabolism > fatty acid biosynthesis > plastidial fatty acid synthase (ptFAS) system > elongation of exogenous fatty acid chains > medium-chain acyl-ACP synthetase
Species: Oropetium thomaeum
Database: MapMan bin assignment (PLAZA 5.0)
Identifier: 5.1.4.6.1
Parent bin: Lipid metabolism > fatty acid biosynthesis > plastidial fatty acid synthase (ptFAS) system > elongation of exogenous fatty acid chains

Genes assigned to this bin (1):
- Ot_Chr4_g25884
